Glycolysis in Clostridium thermobutyricum

Class: Carbohydrate degradation. Proteins placed by automatic annotation (unreviewed entries).

Sub-pathway: D-glyceraldehyde 3-phosphate and glycerone phosphate from D-glucose
Step 2 of 4: glucose-6-phosphate isomerase (EC 5.3.1.9). Genes: pgi (HMPREF1092_02277, N9WCK6)
  alpha-D-glucose 6-phosphate = beta-D-fructose 6-phosphate [RHEA:11816]
Step 3 of 4: diphosphate--fructose-6-phosphate 1-phosphotransferase (EC 2.7.1.90). Genes: pfp (HMPREF1092_01554, N9Y2C8)
  beta-D-fructose 6-phosphate + diphosphate = beta-D-fructose 1,6-bisphosphate + phosphate + H(+) [RHEA:13613]
Step 3 of 4: 6-phosphofructokinase (EC 2.7.1.11). Genes: pfkA (HMPREF1092_00180, N9WKN8), pfkA (HMPREF1092_00662, N9WKR2), pfkA (HMPREF1092_00220, N9Y4C8)
  beta-D-fructose 6-phosphate + ATP = beta-D-fructose 1,6-bisphosphate + ADP + H(+) [RHEA:16109]

Sub-pathway: D-glyceraldehyde 3-phosphate from glycerone phosphate
Step 1 of 1: triose-phosphate isomerase (EC 5.3.1.1). Genes: tpiA (HMPREF1092_01812, N9Y422)
  D-glyceraldehyde 3-phosphate = dihydroxyacetone phosphate [RHEA:18585]

Sub-pathway: pyruvate from D-glyceraldehyde 3-phosphate
Step 2 of 5: phosphoglycerate kinase (EC 2.7.2.3). Genes: pgk (HMPREF1092_01813, N9XSA5)
  (2R)-3-phosphoglycerate + ATP = (2R)-3-phospho-glyceroyl phosphate + ADP [RHEA:14801]
Step 3 of 5: phosphoglycerate mutase (2,3-diphosphoglycerate-dependent) (EC 5.4.2.11); phosphoglycerate mutase (2,3-diphosphoglycerate-independent) (EC 5.4.2.12). Genes: gpmI (HMPREF1092_01811, N9WHM8)
  (2R)-2-phosphoglycerate = (2R)-3-phosphoglycerate [RHEA:15901]
Step 4 of 5: phosphopyruvate hydratase (EC 4.2.1.11). Genes: eno (HMPREF1092_03136, N9WAS7)
  (2R)-2-phosphoglycerate = phosphoenolpyruvate + H2O [RHEA:10164]
Step 5 of 5: pyruvate kinase (EC 2.7.1.40). Genes: HMPREF1092_02013 (N9WEN3), HMPREF1092_00557 (N9WJS3), HMPREF1092_00181 (N9Y7A4)
  pyruvate + ATP = phosphoenolpyruvate + ADP + H(+) [RHEA:18157]
